Organism: Cenchrus purpureus
Source: MapMan bin assignment (PLAZA 5.0)

Genes assigned to this bin (7):
GWHGAORA001334, GWHGAORA001350, GWHGAORA013693, GWHGAORA019530, GWHGAORA035276, GWHGAORA043371, GWHGAORA051051

MapMan bin: RNA biosynthesis > transcriptional regulation > GRF-GIF transcription factor complex > cofactor component GIF
Identifier: 15.5.50.2
Parent bin: RNA biosynthesis > transcriptional regulation > GRF-GIF transcription factor complex
